One subsystem of Roseitalea-porphyridii (paromita98/RECONSTRUCTION-OF-GENOME-SCALE-METABOLIC-MODEL), a genome-scale metabolic model of Roseitalea porphyridii: 33 reactions and 24 genes.

reaction | equation | compartment | EC | gene rule | PMID
ATP:NAD+ 2'-phosphotransferase | ATP + NAD → H+ + ADP + NADP | cytosol | 2.7.1.23 | NZ_CP036532_1_1976783_1977478 | -
ATP:NADH 2'-phosphotransferase | ATP + NADH → H+ + ADP + NADPH | cytosol | 2.7.1.86, 2.7.1.96 | - | -
2,5-dioxopentanoate:NADP+ 5-oxidoreductase | H2O + NADP + 2,5-Dioxopentanoate ⇌ 2 H+ + 2-Oxoglutarate + NADPH | cytosol | 1.2.1.3, 1.1.1.70 | NZ_CP036532_1_1265319_1264015 or NZ_CP036532_1_2038252_2039673 or NZ_CP036532_1_2249264_2247795 or NZ_CP036532_1_2904994_2906442 or NZ_CP036532_1_3110084_3108684 or NZ_CP036532_1_3247791_3246301 or NZ_CP036532_1_3283739_3282312 or NZ_CP036532_1_577726_579150 or NZ_CP036532_1_674118_675515 or NZ_CP036532_1_830655_829297 | -
Acetaldehyde:NAD+ oxidoreductase | H2O + NAD + Acetaldehyde → 2 H+ + NADH + Acetate | cytosol | 1.2.1.3, 1.1.1.70 | NZ_CP036532_1_1265328_1263973 or NZ_CP036532_1_2038273_2039709 or NZ_CP036532_1_2249264_2247795 or NZ_CP036532_1_2904994_2906442 or NZ_CP036532_1_3110084_3108684 or NZ_CP036532_1_3247791_3246301 or NZ_CP036532_1_3283718_3282306 or NZ_CP036532_1_577735_579153 or NZ_CP036532_1_674118_675515 | -
Acetaldehyde:NADP+ oxidoreductase | H2O + NADP + Acetaldehyde → 2 H+ + NADPH + Acetate | cytosol | 1.2.1.4 | NZ_CP036532_1_1265319_1264015 or NZ_CP036532_1_2249264_2247795 or NZ_CP036532_1_3247791_3246301 or NZ_CP036532_1_3283718_3282306 or NZ_CP036532_1_577735_579153 or NZ_CP036532_1_674100_675512 | -
3-aminopropanal:NAD+ oxidoreductase | 2 H+ + NADH + beta-Alanine ⇌ H2O + NAD + 3-Aminopropanal | cytosol | 1.2.1.3, 1.1.1.70 | NZ_CP036532_1_1265328_1263973 or NZ_CP036532_1_2038273_2039709 or NZ_CP036532_1_2249264_2247795 or NZ_CP036532_1_2904994_2906442 or NZ_CP036532_1_3110084_3108684 or NZ_CP036532_1_3247791_3246301 or NZ_CP036532_1_3283718_3282306 or NZ_CP036532_1_577735_579153 or NZ_CP036532_1_674118_675515 | -
D-Glyceraldehyde:NAD+ oxidoreductase | H2O + NAD + D-Glyceraldehyde → 2 H+ + NADH + Glycerate | cytosol | 1.2.1.3, 1.1.1.70 | NZ_CP036532_1_1265319_1264015 or NZ_CP036532_1_2038252_2039673 or NZ_CP036532_1_2249264_2247795 or NZ_CP036532_1_2904994_2906442 or NZ_CP036532_1_3110084_3108684 or NZ_CP036532_1_3247791_3246301 or NZ_CP036532_1_3283739_3282312 or NZ_CP036532_1_577735_579153 or NZ_CP036532_1_674118_675515 | -
4-Aminobutyraldehyde:NAD+ oxidoreductase | H2O + NADP + 4-Aminobutanal → 2 H+ + NADPH + GABA | cytosol | 1.2.1.3, 1.1.1.70 | NZ_CP036532_1_1265319_1264015 or NZ_CP036532_1_2038252_2039673 or NZ_CP036532_1_2249264_2247795 or NZ_CP036532_1_2904994_2906442 or NZ_CP036532_1_3110084_3108684 or NZ_CP036532_1_3247791_3246301 or NZ_CP036532_1_3283739_3282312 or NZ_CP036532_1_577735_579153 or NZ_CP036532_1_674118_675515 | -
4-aminobutanal:NAD+ 1-oxidoreductase | H2O + NAD + 4-Aminobutanal → 2 H+ + NADH + GABA | cytosol | 1.2.1.3, 1.1.1.70 | NZ_CP036532_1_1265319_1264015 or NZ_CP036532_1_2038252_2039673 or NZ_CP036532_1_2249264_2247795 or NZ_CP036532_1_2904994_2906442 or NZ_CP036532_1_3110084_3108684 or NZ_CP036532_1_3247791_3246301 or NZ_CP036532_1_3283739_3282312 or NZ_CP036532_1_577735_579153 or NZ_CP036532_1_674118_675515 | -
Indole-3-acetaldehyde:NAD+ oxidoreductase | H2O + NAD + Indoleacetaldehyde ⇌ 2 H+ + NADH + Indoleacetate | cytosol | 1.2.1.3, 1.1.1.70 | NZ_CP036532_1_1265319_1264015 or NZ_CP036532_1_2038252_2039673 or NZ_CP036532_1_2249264_2247795 or NZ_CP036532_1_2904994_2906442 or NZ_CP036532_1_3110084_3108684 or NZ_CP036532_1_3247791_3246301 or NZ_CP036532_1_3283739_3282312 or NZ_CP036532_1_577735_579153 or NZ_CP036532_1_674118_675515 | -
2-Propyn-1-al:NAD+ oxidoreductase | H2O + NAD + 2-Propyn-1-al ⇌ 2 H+ + NADH + Propynoate | cytosol | 1.2.1.3, 1.1.1.70 | NZ_CP036532_1_1265319_1264015 or NZ_CP036532_1_2038252_2039673 or NZ_CP036532_1_2249264_2247795 or NZ_CP036532_1_2904994_2906442 or NZ_CP036532_1_3110084_3108684 or NZ_CP036532_1_3247791_3246301 or NZ_CP036532_1_3283739_3282312 or NZ_CP036532_1_577735_579153 or NZ_CP036532_1_674118_675515 | -
D-Glucuronolactone:NAD+ oxidoreductase | 2 H2O + NAD + Glucurone → 3 H+ + NADH + D-Glucarate | cytosol | 1.2.1.3, 1.1.1.70 | NZ_CP036532_1_1265319_1264015 or NZ_CP036532_1_2038252_2039673 or NZ_CP036532_1_2249264_2247795 or NZ_CP036532_1_2904994_2906442 or NZ_CP036532_1_3110084_3108684 or NZ_CP036532_1_3247791_3246301 or NZ_CP036532_1_3283739_3282312 or NZ_CP036532_1_577735_579153 or NZ_CP036532_1_674118_675515 | -
4-Trimethylammoniobutanal:NAD+ 1-oxidoreductase | H2O + NAD + 4-Trimethylammoniobutanal ⇌ 2 H+ + NADH + gamma-butyrobetaine | cytosol | 1.2.1.47 | NZ_CP036532_1_1265301_1263973 or NZ_CP036532_1_2038252_2039673 or NZ_CP036532_1_2249264_2247795 or NZ_CP036532_1_2904994_2906442 or NZ_CP036532_1_3110084_3108684 or NZ_CP036532_1_3247791_3246301 or NZ_CP036532_1_3283718_3282306 or NZ_CP036532_1_577735_579153 or NZ_CP036532_1_674118_675515 or NZ_CP036532_1_830646_829276 | -
3,4-Dihydroxyphenylacetaldehyde:NAD+ oxidoreductase | H2O + NAD + Protocatechuatealdehyde ⇌ 2 H+ + NADH + Homoprotocatechuate | cytosol | 1.2.1.3, 1.1.1.70 | NZ_CP036532_1_1265328_1263973 or NZ_CP036532_1_2038273_2039709 or NZ_CP036532_1_2249264_2247795 or NZ_CP036532_1_2904994_2906442 or NZ_CP036532_1_3110084_3108684 or NZ_CP036532_1_3247791_3246301 or NZ_CP036532_1_3283739_3282312 or NZ_CP036532_1_577726_579150 or NZ_CP036532_1_674118_675515 | -
(S)-Methylmalonate semialdehyde:NAD+ oxidoreductase | H2O + NAD + 3-Oxo-2-methylpropanoate ⇌ 2 H+ + NADH + Methylmalonate | cytosol | 1.2.1.3, 1.1.1.70 | NZ_CP036532_1_1265319_1264015 or NZ_CP036532_1_2038252_2039673 or NZ_CP036532_1_2249264_2247795 or NZ_CP036532_1_2904994_2906442 or NZ_CP036532_1_3110084_3108684 or NZ_CP036532_1_3247791_3246301 or NZ_CP036532_1_3283739_3282312 or NZ_CP036532_1_577735_579153 or NZ_CP036532_1_674118_675515 | -
Imidazole acetaldehyde:NAD+ oxidoreductase | H2O + NAD + Imidazole acetaldehyde ⇌ 2 H+ + NADH + 4-Imidazoleacetate | cytosol | 1.2.1.3, 1.1.1.70 | NZ_CP036532_1_1265319_1264015 or NZ_CP036532_1_2038252_2039673 or NZ_CP036532_1_2249264_2247795 or NZ_CP036532_1_2904994_2906442 or NZ_CP036532_1_3110084_3108684 or NZ_CP036532_1_3247791_3246301 or NZ_CP036532_1_3283739_3282312 or NZ_CP036532_1_577735_579153 or NZ_CP036532_1_674118_675515 | -
3alpha,7alpha-Dihydroxy-5beta-cholestan-26-al:NAD+ oxidoreductase | H2O + NAD + 3alpha,7alpha-Dihydroxy-5beta-cholestan-26-al ⇌ 2 H+ + NADH + 3alpha,7alpha-Dihydroxy-5beta-cholestanate | cytosol | 1.2.1.3, 1.1.1.70 | NZ_CP036532_1_1265319_1264015 or NZ_CP036532_1_2038252_2039673 or NZ_CP036532_1_2249264_2247795 or NZ_CP036532_1_2904994_2906442 or NZ_CP036532_1_3110084_3108684 or NZ_CP036532_1_3247791_3246301 or NZ_CP036532_1_3283739_3282312 or NZ_CP036532_1_577735_579153 or NZ_CP036532_1_674118_675515 | -
3,4-Dihydroxymandelaldehyde:NAD+ oxidoreductase | H2O + NAD + 3,4-Dihydroxymandelaldehyde ⇌ 2 H+ + NADH + Dihydroxymandelic acid | cytosol | 1.2.1.3, 1.1.1.70 | NZ_CP036532_1_1265328_1263973 or NZ_CP036532_1_2038273_2039709 or NZ_CP036532_1_2249264_2247795 or NZ_CP036532_1_2904994_2906442 or NZ_CP036532_1_3110084_3108684 or NZ_CP036532_1_3247791_3246301 or NZ_CP036532_1_3283718_3282306 or NZ_CP036532_1_577735_579153 or NZ_CP036532_1_674118_675515 | -
3-Methoxy-4-hydroxyphenylglycolaldehyde:NAD+ oxidoreductase | H2O + NAD + 3-Methoxy-4-hydroxyphenylglycolaldehyde ⇌ 2 H+ + NADH + Vanillylmandelic acid | cytosol | 1.2.1.3, 1.1.1.70 | NZ_CP036532_1_1265328_1263973 or NZ_CP036532_1_2038273_2039709 or NZ_CP036532_1_2249264_2247795 or NZ_CP036532_1_2904994_2906442 or NZ_CP036532_1_3110084_3108684 or NZ_CP036532_1_3247791_3246301 or NZ_CP036532_1_3283718_3282306 or NZ_CP036532_1_577735_579153 or NZ_CP036532_1_674118_675515 | -
5-Hydroxyindoleacetaldehyde:NAD+ oxidoreductase | H2O + NAD + 5-Hydroxyindoleacetaldehyde ⇌ 2 H+ + NADH + 5-Hydroxyindoleacetate | cytosol | 1.2.1.3, 1.1.1.70 | NZ_CP036532_1_1265319_1264015 or NZ_CP036532_1_2038252_2039673 or NZ_CP036532_1_2249264_2247795 or NZ_CP036532_1_2904994_2906442 or NZ_CP036532_1_3110084_3108684 or NZ_CP036532_1_3247791_3246301 or NZ_CP036532_1_3283739_3282312 or NZ_CP036532_1_577735_579153 or NZ_CP036532_1_674118_675515 | -
N4-Acetylaminobutanal:NAD+ oxidoreductase | H2O + NAD + N4-Acetylaminobutanal ⇌ 2 H+ + NADH + 4-Acetamidobutanoate | cytosol | 1.2.1.3, 1.1.1.70 | NZ_CP036532_1_1265319_1264015 or NZ_CP036532_1_2038252_2039673 or NZ_CP036532_1_2249264_2247795 or NZ_CP036532_1_2904994_2906442 or NZ_CP036532_1_3110084_3108684 or NZ_CP036532_1_3247791_3246301 or NZ_CP036532_1_3283739_3282312 or NZ_CP036532_1_577735_579153 or NZ_CP036532_1_674118_675515 | -
6-Oxohexanoate:NADP oxidoreductase | H2O + NADP + 6-Oxohexanoate ⇌ 2 H+ + NADPH + Adipate | cytosol | 1.2.1.4 | NZ_CP036532_1_1265319_1264015 or NZ_CP036532_1_2038252_2039673 or NZ_CP036532_1_2249264_2247795 or NZ_CP036532_1_2904994_2906442 or NZ_CP036532_1_3247791_3246301 or NZ_CP036532_1_3283751_3282312 or NZ_CP036532_1_577735_579153 or NZ_CP036532_1_674088_675524 | -
Chloroacetaldehyde:NAD+ oxidoreductase | H2O + NAD + 2-Chloroethanal ⇌ 2 H+ + NADH + Chloroacetic acid | cytosol | 1.2.1.3, 1.1.1.70 | NZ_CP036532_1_1265319_1264015 or NZ_CP036532_1_2038252_2039673 or NZ_CP036532_1_2249264_2247795 or NZ_CP036532_1_2904994_2906442 or NZ_CP036532_1_3110084_3108684 or NZ_CP036532_1_3247791_3246301 or NZ_CP036532_1_3283739_3282312 or NZ_CP036532_1_577735_579153 or NZ_CP036532_1_674118_675515 | -
Aldehyde:NAD+ oxidoreductase | H2O + NAD + Perillaldehyde ⇌ 2 H+ + NADH + Perillic acid | cytosol | 1.2.1.3, 1.1.1.70 | NZ_CP036532_1_1265319_1264015 or NZ_CP036532_1_2038252_2039673 or NZ_CP036532_1_2249264_2247795 or NZ_CP036532_1_2904994_2906442 or NZ_CP036532_1_3110084_3108684 or NZ_CP036532_1_3247791_3246301 or NZ_CP036532_1_3283739_3282312 or NZ_CP036532_1_577735_579153 or NZ_CP036532_1_674118_675515 | -
NADH:ubiquinone oxidoreductase | H+ + NADH + Q → NAD + QH2 | cytosol | 1.6.5.9 | (NZ_CP036532_1_1496983_1498158 or NZ_CP036532_1_937490_938635) and NZ_CP036532_1_1502070_1503071 and NZ_CP036532_1_1506993_1508105 | -
1-octanal dehydrogenase (NAD+) | H2O + NAD + octanal ⇌ 2 H+ + NADH + octanoate | cytosol | 1.2.1.3, 1.1.1.70 | NZ_CP036532_1_1265319_1264015 or NZ_CP036532_1_2038252_2039673 or NZ_CP036532_1_2249264_2247795 or NZ_CP036532_1_2904994_2906442 or NZ_CP036532_1_3110084_3108684 or NZ_CP036532_1_3247791_3246301 or NZ_CP036532_1_3283739_3282312 or NZ_CP036532_1_577735_579153 or NZ_CP036532_1_674118_675515 | -
fatty aldehyde dehydrogenase | H2O + NAD + 1-Octanal ⇌ 2 H+ + NADH + octanoate | cytosol | 1.2.1.3, 1.1.1.70 | NZ_CP036532_1_1265319_1264015 or NZ_CP036532_1_2038252_2039673 or NZ_CP036532_1_2249264_2247795 or NZ_CP036532_1_2904994_2906442 or NZ_CP036532_1_3110084_3108684 or NZ_CP036532_1_3247791_3246301 or NZ_CP036532_1_3283739_3282312 or NZ_CP036532_1_577735_579153 or NZ_CP036532_1_674118_675515 | -
NAD kinase (GTP) | NAD + GTP → H+ + NADP + GDP | cytosol | 2.7.1.23 | NZ_CP036532_1_1976783_1977478 | -
NAD kinase (dATP) | NAD + dATP → H+ + NADP + dADP | cytosol | 2.7.1.23 | NZ_CP036532_1_1976783_1977478 | -
NAD kinase (dGTP) | NAD + dGTP → H+ + NADP + dGDP | cytosol | 2.7.1.23 | NZ_CP036532_1_1976783_1977478 | -
NAD kinase (dCTP) | NAD + dCTP → H+ + NADP + dCDP | cytosol | 2.7.1.23 | NZ_CP036532_1_1976783_1977478 | -
NAD kinase (dTTP) | NAD + TTP → H+ + NADP + dTDP | cytosol | 2.7.1.23 | NZ_CP036532_1_1976783_1977478 | -
3-Butyn-1-al:NAD+ oxidoreductase | H2O + NAD + 3-Butyn-1-al ⇌ 2 H+ + NADH + 3-Butynoate | cytosol | 1.2.1.3, 1.1.1.70 | NZ_CP036532_1_1265319_1264015 or NZ_CP036532_1_2038252_2039673 or NZ_CP036532_1_2249264_2247795 or NZ_CP036532_1_2904994_2906442 or NZ_CP036532_1_3110084_3108684 or NZ_CP036532_1_3247791_3246301 or NZ_CP036532_1_3283739_3282312 or NZ_CP036532_1_577735_579153 or NZ_CP036532_1_674118_675515 | -

Genes: NZ_CP036532_1_1976783_1977478, NZ_CP036532_1_1265319_1264015, NZ_CP036532_1_2038252_2039673, NZ_CP036532_1_2249264_2247795, NZ_CP036532_1_2904994_2906442, NZ_CP036532_1_3110084_3108684, NZ_CP036532_1_3247791_3246301, NZ_CP036532_1_3283739_3282312, NZ_CP036532_1_577726_579150, NZ_CP036532_1_674118_675515, NZ_CP036532_1_830655_829297, NZ_CP036532_1_1265328_1263973, NZ_CP036532_1_2038273_2039709, NZ_CP036532_1_3283718_3282306, NZ_CP036532_1_577735_579153, NZ_CP036532_1_674100_675512, NZ_CP036532_1_1265301_1263973, NZ_CP036532_1_830646_829276, NZ_CP036532_1_3283751_3282312, NZ_CP036532_1_674088_675524, NZ_CP036532_1_1496983_1498158, NZ_CP036532_1_937490_938635, NZ_CP036532_1_1502070_1503071, NZ_CP036532_1_1506993_1508105

Subsystem: mitochondrial NADPH production (yeast)